Organism: Caenorhabditis elegans

Inferred computationally, by protein orthology, from the curated human pathway; names of forms and residue numbers follow that pathway's proteins.

Steps (the source gives no order):

Step 1: GABAB heterodimeric receptor binds GABA
Reaction: GABBR1:GABBR2 [plasma membrane] + GABA [extracellular region] => GABBR1:GABBR2:GABA [plasma membrane]
Where:
  GABBR1:GABBR2 = complex of gbb-2, gbb-1
  GABA = gamma-aminobutyric acid zwitterion
  GABBR1:GABBR2:GABA = complex of GABBR1:GABBR2, GABA
PMID: 9844003, 11121889, 9872316
Leads on, in another pathway, to: Liganded Gi-activating GPCRs bind inactive heterotrimeric G-protein Gi; Association of GABA B receptor with G protein beta-gamma subunits; Binding of Gbeta/gamma to GIRK/Kir3 channels

Step 2: Metabotropic glutamate receptors bind glutamate
Reaction: L-Glu [extracellular region] + GRM1-8 [plasma membrane] => GRM1-8:L-Glu [plasma membrane]
Where:
  L-Glu = L-glutamate(1-)
  GRM1-8 = any of GRM1,GRM5, GRM2,GRM3,GRM4,GRM6,GRM7,GRM8
  GRM1,GRM5 = any of mgl-2, Homologues of GRM5
  Homologues of GRM5 = any of GRM5 (F35H10.10), mgl-2
  GRM2,GRM3,GRM4,GRM6,GRM7,GRM8 = any of GRM2 (mgl-1), Homologues of GRM3, mgl-3
  Homologues of GRM3 = any of GRM3 (C30A5.10), GRM3 (mgl-1)
  GRM1-8:L-Glu = complex of L-Glu, GRM1-8
PMID: 1329206, 8887960, 7617140, 9144651, 7620613, 7623957, 7476890, 9131252, 9473604, 7908515
Leads on, in another pathway, to: Liganded Gq-activating GPCRs bind inactive heterotrimeric Gq

Members (7): C30A5.10, F35H10.10, gbb-1, gbb-2, mgl-1, mgl-2, mgl-3

Pathway: Class C/3 (Metabotropic glutamate/pheromone receptors)
Reactome R-CEL-420499

Part of: GPCR ligand binding

PMID: 12782243, 17266540